A KEGG organism pathway
Organism: Candidatus Hoaglandella endobia (Prokaryotes > Bacteria > Enterobacteria > Hoaglandella)
Projected from a reference pathway through KEGG orthologs, so not all of it need apply to this organism.

Genes:
* murF (TPER_HE00377): UDP-N-acetylmuramoyl-tripeptide--D-alanyl-D-alanine ligase [K01929; EC 6.3.2.10]
* mraY (TPER_HE00376): Phospho-N-acetylmuramoyl-pentapeptide-transferase [K01000; EC 2.7.8.13]
* murG (TPER_HE00372): UDP-N-acetylglucosamine--N-acetylmuramyl-(pentapeptide) pyrophosphoryl-undecaprenol N-acetylglucosamine transferase [K02563; EC 2.4.1.227]

Name of this pathway: Vancomycin resistance - Candidatus Hoaglandella endobia
KEGG pathway hed01502
Class: Human Diseases > Drug resistance: antimicrobial

Vancomycin (VCM) is a glycopeptide antibiotic agent that inhibits the synthesis of peptidolgycan in the production of bacterial cell walls. It is active in most Gram-positive bacteria and acts by binding to the D-Ala-D-Ala C-terminus of pentapeptide, thus blocking the addition of subunits to the peptidoglycan backbone. The resistance to VCM was first described among enterococci in the late 1980s in Europe. Subsequently, vancomycin-resistant enteococci (VRE) have been observed in many countries. The genes encoding resistance are carried on plasmids that can tranfer themselves from cell to cell and on tranponsons that can jump from plamids to the chromosome. Up to now, at least six resistance operon types are characterized, namely VanA, VanB, VanC, VanD, VanE and VanG. The VanA and VanB operons are detected on plasmids or in the chromosome, whereas the rest are found in the chromosome. In addition, Streptomyces, which is non-pathogenic, non-glycopeptide-producing actinomycete, also shows high-level resistance to VCM. In Streptomyces, novel genes (vanK and vanJ) are characterized with no counterparts found in the resistance clusters of pathogenic bacteria. The expression of vancomycin resistance pathway is induced by the VanS-VanR two component system, and D-Ala-D-Lac or D-Ala-D-Ser dipsipeptides are formed in place of D-Ala-D-Ala dipeptide. Thus, VCM cannot bind to pentadepsipeptide[D-Lac] or pentadepsipeptide[D-Ser]. The D-Ala-D-Lac variation shows high levels of resistance to VCM, especially in VanA type, wheras the D-Ala-D-Ser variation shows low levels of resistance. The modified pepidoglycan can interact with cross-linking enzymes (PBPs), thus cell wall is successfully formed.
